Organism: Campylobacter avium LMG 24591. Proteins placed by automatic annotation (unreviewed entries).

Member: 6-carboxytetrahydropterin synthase (EC 4.1.2.50). Genes: queD (CAV_1542, A0A222MZ71)
  7,8-dihydroneopterin 3'-triphosphate + H2O = 6-carboxy-5,6,7,8-tetrahydropterin + triphosphate + acetaldehyde + 2 H(+) [RHEA:27966]
Member: 7-carboxy-7-deazaguanine synthase (EC 4.3.99.3). Genes: queE (CAV_1541, A0A222MZL6)
  6-carboxy-5,6,7,8-tetrahydropterin + H(+) = 7-carboxy-7-carbaguanine + NH4(+) [RHEA:27974]
Member: 7-cyano-7-deazaguanine synthase (EC 6.3.4.20). Genes: queC (CAV_0062, A0A222MVN5)
  7-carboxy-7-carbaguanine + NH4(+) + 2 ATP = 7-cyano-7-carbaguanine + 2 AMP + 2 diphosphate + 2 H(+) [RHEA:27982]

Pathway: 7-cyano-7-deazaguanine biosynthesis (purine metabolism) in Campylobacter avium LMG 24591.
